Organism: Setaria viridis. Proteins placed by automatic annotation (unreviewed entries).

Member: trehalose-phosphatase (EC 3.1.3.12). Genes: RA3 (Q1W5S3), SEVIR_9G334800v2 (A0A4U6T2V1), SEVIR_9G386700v2 (A0A4U6T557), SEVIR_6G146700v2 (A0A4U6U6V3), SEVIR_2G195900v2 (A0A4U6VV05), SEVIR_2G327100v2 (A0A4U6VXN9), SEVIR_2G407500v2 (A0A4U6W0N4), SEVIR_2G407600v2 (A0A4U6W0P5), SEVIR_1G266500v2 (A0A4U6WFG3), SEVIR_1G330000v2 (A0A4U6WJM3), SEVIR_4G091700v2 (A0A4V6D833)
  alpha,alpha-trehalose 6-phosphate + H2O = alpha,alpha-trehalose + phosphate [RHEA:23420]

Pathway: trehalose biosynthesis (glycan biosynthesis) in Setaria viridis.
